Organism: Aegilops tauschii
Source: MapMan bin assignment (PLAZA 5.0)

Subunit (1):
AET2Gv21114800

Subunit beta (1):
AET6Gv20086900

MapMan bin: Amino acid metabolism > degradation > branched-chain amino acid > branched-chain alpha-keto acid dehydrogenase complex > E1 2-oxoisovalerate dehydrogenase subcomplex
Identifier: 4.2.7.2.1
Parent bin: Amino acid metabolism > degradation > branched-chain amino acid > branched-chain alpha-keto acid dehydrogenase complex
Child terms with annotated genes: Amino acid metabolism > degradation > branched-chain amino acid > branched-chain alpha-keto acid dehydrogenase complex > E1 2-oxoisovalerate dehydrogenase subcomplex > subunit alpha (1); Amino acid metabolism > degradation > branched-chain amino acid > branched-chain alpha-keto acid dehydrogenase complex > E1 2-oxoisovalerate dehydrogenase subcomplex > subunit beta (1)
